MapMan bin: RNA processing > pre-mRNA splicing > U2-type-intron-specific major spliceosome > U1 small nuclear ribonucleoprotein particle (snRNP) > accessory protein activities > pre-mRNA-processing protein (PRP40A/B)
Species: Carpinus fangiana
Database: MapMan bin assignment (PLAZA 5.0)
Identifier: 16.2.1.1.5.4
Parent bin: RNA processing > pre-mRNA splicing > U2-type-intron-specific major spliceosome > U1 small nuclear ribonucleoprotein particle (snRNP) > accessory protein activities

Genes assigned to this bin (3):
- Cfa013740
- Cfa026575
- Cfa004700
